EMBL GEMs Shewanella oneidensis MR 1: 4 hydroxyphenylacetate catabolism
Organism: Shewanella oneidensis MR 1
6 reactions and 1 gene.
The model file names no subsystems; reactions are grouped by the subsystem or pathway that their identifiers have in BiGG, VMH, KEGG or MetaCyc, so a group may be only a fragment of its pathway.

1. 4 hydroxyphenylacetate 3 monooxygenase FADH2, EC 1.14.14.9
   FADH2 + O2 + 4-Hydroxyphenylacetate -> FAD + H2O + 3-4-Dihydroxyphenylacetate  (cytosol)

2. 3 4 dihydroxyphenylacetate 2 3 dioxygenase, EC 1.13.11.15
   O2 + 3-4-Dihydroxyphenylacetate -> H+ + 2-Hydroxy-5-carboxymethylmuconate-Semialdehyde  (cytosol)

3. 4 carboxy 2 hydroxymuconate 6 semialdehyde dehydrogenase, EC 1.2.1.60
   H2O + NAD+ + 2-Hydroxy-5-carboxymethylmuconate-Semialdehyde -> 2 H+ + NADH + 5-Carboxymethyl-2-hydroxymuconate  (cytosol)

4. 5 carboxy 2 oxohept 3 enedioate decarboxylation
   H+ + 5-Carboxy-2-oxohept-3-enedioate -> CO2 + 2-Hydroxyhepta-2-4-dienedioate  (cytosol)
   Genes: NP_717198.1

5. 2hh24dd hydratase
   H2O + 2-Hydroxyhepta-2-4-dienedioate -> 4-Hydroxy-2-ketopimelate  (cytosol)

6. 4h2kpi Lyase, EC 4.1.2.52
   4-Hydroxy-2-ketopimelate -> Pyruvate + Succinic semialdehyde  (cytosol)